Ligand: AT5G42740
Organism: Arabidopsis thaliana

Receptors in cell-cell communication lists:
1. RIN2 (E3 ubiquitin protein ligase RIN2): listed by PlantPhoneDB; from orthologs
2. RIN3 (E3 ubiquitin protein ligase RIN3): listed by PlantPhoneDB; from orthologs